EMBL GEMs Desulfuribacillus alkaliarsenatis AHT28: Membrane bioenergetics
Organism: Desulfuribacillus alkaliarsenatis AHT28
3 reactions and 2 genes.
The model file names no subsystems; reactions are grouped by the subsystem or pathway that their identifiers have in BiGG, VMH, KEGG or MetaCyc, so a group may be only a fragment of its pathway.

- FMN + H+ + NADPH => NADP+ + Flavin mononucleotide reduced in the cytosol. FMN reductase  NADPH dependent, encoded by WP_069643254.1.
- H+ + NADH + Menaquinone 7 => NAD+ + Menaquinol 7 in the cytosol. NADH dehydrogenase  Menaquinone 7  no proton, encoded by WP_069643264.1.
- 2 H+ [cytosol] + Nitrate [cytosol] + Menaquinol 7 [cytosol] => H2O [cytosol] + Nitrite [cytosol] + 2 H+ [extracellular space] + Menaquinone 7 [cytosol]. Nitrate reductase, no gene assigned.

Genes: WP_069643254.1, WP_069643264.1